MapMan bin: Protein modification > glycosylation > N-linked glycosylation > dolichol-phosphate-linked oligosaccharide precursor assembly > ALG13-ALG14 UDP-N-acetylglucosamine transferase heterodimer > membrane-anchor component ALG14
Species: Salvia bowleyana
Database: MapMan bin assignment (PLAZA 5.0)
Identifier: 18.1.1.4.2.2
Parent bin: Protein modification > glycosylation > N-linked glycosylation > dolichol-phosphate-linked oligosaccharide precursor assembly > ALG13-ALG14 UDP-N-acetylglucosamine transferase heterodimer

Genes assigned to this bin (2):
- SalBow8G4638
- SalBow8G5585
